Carbapenem biosynthesis - Dactylosporangium fulvum
KEGG pathway dfu00332
Organism: Dactylosporangium fulvum (Prokaryotes > Bacteria > Actinomycetota > Dactylosporangium)
Projected from a reference pathway through KEGG orthologs, so not all of it need apply to this organism.
Class: Metabolism > Biosynthesis of other secondary metabolites

[Reactions]
L-Glutamate => L-Glutamyl 5-phosphate. ATP + L-Glutamate <=> ADP + L-Glutamyl 5-phosphate (R00239, EC 2.7.2.11). Catalysed by glutamate 5-kinase: proB (Dfulv_44600).
L-Glutamyl 5-phosphate => L-Glutamate 5-semialdehyde. L-Glutamate 5-semialdehyde + Orthophosphate + NADP+ <=> L-Glutamyl 5-phosphate + NADPH + H+ (R03313, EC 1.2.1.41). Catalysed by glutamate-5-semialdehyde dehydrogenase: Dfulv_11470.
